Organism: Leucobacter viscericola. Proteins placed by automatic annotation (unreviewed entries).

Member: phosphatidylglycerol--prolipoprotein diacylglyceryl transferase (EC 2.5.1.145). Genes: lgt (G7068_15705, A0A6G7XIQ2)
  L-cysteinyl-[prolipoprotein] + a 1,2-diacyl-sn-glycero-3-phospho-(1'-sn-glycerol) = an S-1,2-diacyl-sn-glyceryl-L-cysteinyl-[prolipoprotein] + sn-glycerol 1-phosphate + H(+) [RHEA:56712]

Pathway: lipoprotein biosynthesis (diacylglyceryl transfer) (protein modification) in Leucobacter viscericola.
